MapMan bin: RNA processing > RNA modification > tRNA methylation > tRNA cytidine-methyltransferase (TRM140)
Species: Petunia axillaris
Database: MapMan bin assignment (PLAZA 5.0)
Identifier: 16.5.7.13
Parent bin: RNA processing > RNA modification > tRNA methylation

Genes assigned to this bin (2):
- Peaxi162Scf00038g01742
- Peaxi162Scf00070g00315
